Carbohydrate-active enzymes of one genome, by CAZy family (locus or protein name [GenBank protein]).
Glycoside Hydrolases (GH) in 45 proteins; GlycosylTransferases (GT) in 35 proteins; Polysaccharide Lyases (PL) in 2 proteins; Carbohydrate Esterases (CE) in 6 proteins; Auxiliary Activitys (AA) in 2 proteins; Carbohydrate-Binding Modules (CBM) in 14 proteins

GH2 (1): KX724_09755 [QXQ04342.1]
GH3 (5): KX724_10715 [QXQ00642.1]; KX724_02015 [QXQ02919.1]; KX724_12500 [QXQ00973.1]; KX724_10740 [QXQ00647.1]; KX724_15430 (NagZ) [QXQ01506.1]
GH8 (1): KX724_03255 (BcsZ) [QXQ03158.1]
GH13 (2): KX724_05500 [QXQ03563.1]; KX724_05525 [QXQ03568.1]
GH15 (1): KX724_16480 [QXQ01710.1]
GH18 (1): KX724_14520 [QXQ01337.1]
GH19 (2): KX724_12840 [QXQ01032.1]; KX724_13315 [QXQ01118.1]
GH20 (1): KX724_17805 [QXQ01958.1]
GH23 (3): KX724_02450 [QXQ03005.1]; KX724_17730 [QXQ01943.1]; KX724_07350 [QXQ03909.1]
GH23+CBM50 (2): KX724_04710 [QXQ03420.1]; KX724_14810 [QXQ01389.1]
GH24 (1): KX724_16235 [QXQ01662.1]
GH31+CBM32+CBM51 (1): KX724_19780 [QXQ04701.1]
GH43 (1): KX724_10710 [QXQ00641.1]
GH43+CBM91 (2): KX724_00195 [QXQ02581.1]; KX724_10720 [QXQ00643.1]
GH67 (1): KX724_10730 [QXQ00645.1]
GH73 (1): KX724_10340 (FlgJ) [QXQ04451.1]
GH92 (3): KX724_11550 [QXQ00799.1]; KX724_09730 [QXQ04588.1]; KX724_17400 [QXQ01880.1]
GH97 (1): KX724_05510 [QXQ03565.1]
GH102 (1): KX724_00635 [QXQ02666.1]
GH103 (2): KX724_20725 [QXQ02495.1]; KX724_17910 (MltB) [QXQ01979.1]
GH104 (1): KX724_09505 [QXQ04296.1]
GH109 (1): KX724_19770 [QXQ02322.1]
GH144 (1): KX724_13880 [QXQ01223.1]
GH186 (1): KX724_00300 [QXQ02600.1]
GHnc (4): KX724_12925 [QXQ01044.1]; KX724_00905 [QXQ02718.1]; KX724_17905 [QXQ01978.1]; KX724_04895 (MltG) [QXQ03452.1]
GT1 (1): KX724_20455 [QXQ02454.1]
GT2 (9): KX724_18345 (MdoH) [QXQ02063.1]; KX724_14060 (PgaC) [QXQ01255.1]; KX724_20280 [QXQ02421.1]; KX724_20500 [QXQ02463.1]; KX724_03240 (BcsA) [QXQ03155.1]; KX724_18575 [QXQ02100.1]; KX724_03205 [QXQ03148.1]; KX724_02890 [QXQ04518.1]; KX724_15890 [QXQ01594.1]
GT2+GT2 (1): KX724_02875 [QXQ04517.1]
GT2+GTnc (1): KX724_16120 [QXQ01640.1]
GT4 (4): KX724_17390 [QXQ01878.1]; KX724_14680 [QXQ01364.1]; KX724_04550 [QXQ03398.1]; KX724_02880 [QXQ03087.1]
GT9 (1): KX724_04750 [QXQ03427.1]
GT19 (1): KX724_06800 (LpxB) [QXQ03808.1]
GT20 (1): KX724_16485 (OtsA) [QXQ01711.1]
GT28 (1): KX724_03515 (MurG) [QXQ03205.1]
GT30 (1): KX724_17370 (WaaA) [QXQ01874.1]
GT41 (1): KX724_04055 [QXQ03307.1]
GT51 (4): KX724_16885 [QXQ01785.1]; KX724_15710 (PbpC) [QXQ01558.1]; KX724_15895 (MtgA) [QXQ01595.1]; KX724_16115 (MrcB) [QXQ01639.1]
GT60 (1): KX724_17435 [QXQ01887.1]
GT84+GH189+GH94 (1): KX724_10895 [QXQ04604.1]
GT119 (3): KX724_03510 (FtsW) [QXQ03204.1]; KX724_17930 (RodA) [QXQ01983.1]; KX724_17920 (RodA) [QXQ01981.1]
GT121 (2): KX724_18580 [QXQ04688.1]; KX724_17385 [QXQ01877.1]
GTnc (1): KX724_03200 [QXQ03147.1]
PL6 (1): KX724_16000 [QXQ01616.1]
PL17 (1): KX724_16005 [QXQ01617.1]
CE4+GHnc (1): KX724_14055 (PgaB) [QXQ01254.1]
CE9 (2): KX724_19805 (NagA) [QXQ02328.1]; KX724_17775 (NagA) [QXQ01952.1]
CE11 (1): KX724_03545 (LpxC) [QXQ03211.1]
CE12 (1): KX724_00215 [QXQ04502.1]
CE20 (1): KX724_10725 [QXQ00644.1]
AA10+CBM73 (2): KX724_20075 [QXQ02381.1]; KX724_20070 [QXQ02380.1]
CBM12+GH18 (1): KX724_03125 [QXQ03132.1]
CBM13+CBM13 (1): KX724_04945 [QXQ04534.1]
CBM32 (1): KX724_09295 [QXQ04259.1]
CBM50 (3): KX724_07975 [QXQ04013.1]; KX724_18605 [QXQ02105.1]; KX724_19045 [QXQ02189.1]

Together, these records describe Stenotrophomonas indicatrix D763.